Organism: Vitis vinifera
Source: PlantRegMap (part 2 of 5)
Method: promoter scan with the factor's binding motif, no further support

Genes with the motif in their promoter, continued:
GSVIVG01018123001, GSVIVG01004095001, GSVIVG01038607001, GSVIVG01012871001, GSVIVG01035087001, GSVIVG01033968001, GSVIVG01023596001, GSVIVG01030674001, GSVIVG01037385001, GSVIVG01033008001, GSVIVG01028216001, GSVIVG01011601001, GSVIVG01024905001, GSVIVG01009725001, GSVIVG01011423001, GSVIVG01033074001, GSVIVG01011652001, GSVIVG01022548001, GSVIVG01020164001, GSVIVG01029247001, GSVIVG01015302001, GSVIVG01011822001, GSVIVG01035340001, GSVIVG01035088001, GSVIVG01024985001,
GSVIVG01018743001, GSVIVG01033953001, GSVIVG01022375001, GSVIVG01021460001, GSVIVG01008057001, GSVIVG01017943001, GSVIVG01007635001, GSVIVG01030269001, GSVIVG01011472001, GSVIVG01022381001, GSVIVG01033343001, GSVIVG01008554001, GSVIVG01008183001, GSVIVG01033573001, GSVIVG01030950001, GSVIVG01030202001, GSVIVG01028811001, GSVIVG01015641001, GSVIVG01036447001, GSVIVG01014431001, GSVIVG01034878001, GSVIVG01034542001, GSVIVG01026604001, GSVIVG01003964001, GSVIVG01036651001,
GSVIVG01008970001, GSVIVG01030833001, GSVIVG01015291001, GSVIVG01011976001, GSVIVG01019459001, GSVIVG01019659001, GSVIVG01035726001, GSVIVG01034427001, GSVIVG01019971001, GSVIVG01017419001, GSVIVG01034261001, GSVIVG01030867001, GSVIVG01035093001, GSVIVG01025312001, GSVIVG01033852001, GSVIVG01001133001, GSVIVG01036879001, GSVIVG01010272001, GSVIVG01019399001, GSVIVG01038525001, GSVIVG01009982001, GSVIVG01019681001, GSVIVG01015408001, GSVIVG01016580001, GSVIVG01008843001,
GSVIVG01017866001, GSVIVG01025730001, GSVIVG01023128001, GSVIVG01035184001, GSVIVG01008325001, GSVIVG01030300001, GSVIVG01014750001, GSVIVG01028051001, GSVIVG01018212001, GSVIVG01008756001, GSVIVG01019734001, GSVIVG01010060001, GSVIVG01038480001, GSVIVG01018818001, GSVIVG01001445001, GSVIVG01034463001, GSVIVG01038021001, GSVIVG01025100001, GSVIVG01031549001, GSVIVG01015382001, GSVIVG01003825001, GSVIVG01022216001, GSVIVG01000809001, GSVIVG01024076001, GSVIVG01017970001,
GSVIVG01027391001, GSVIVG01024476001, GSVIVG01000108001, GSVIVG01022377001, GSVIVG01016368001, GSVIVG01030335001, GSVIVG01021147001, GSVIVG01013193001, GSVIVG01013143001, GSVIVG01014074001, GSVIVG01017568001, GSVIVG01028400001, GSVIVG01000400001, GSVIVG01015540001, GSVIVG01032353001, GSVIVG01023246001, GSVIVG01017727001, GSVIVG01000345001, GSVIVG01035942001, GSVIVG01023441001, GSVIVG01030125001, GSVIVG01021907001, GSVIVG01031524001, GSVIVG01014821001, GSVIVG01016434001,
GSVIVG01015543001, GSVIVG01026875001, GSVIVG01000389001, GSVIVG01038380001, GSVIVG01012230001, GSVIVG01036464001, GSVIVG01021545001, GSVIVG01004941001, GSVIVG01013749001, GSVIVG01019719001, GSVIVG01033909001, GSVIVG01033173001, GSVIVG01031063001, GSVIVG01006775001, GSVIVG01010652001, GSVIVG01017171001, GSVIVG01016236001, GSVIVG01020410001, GSVIVG01035884001, GSVIVG01008091001, GSVIVG01010836001, GSVIVG01037751001, GSVIVG01037758001, GSVIVG01027399001, GSVIVG01021615001,
GSVIVG01000026001, GSVIVG01017538001, GSVIVG01032549001, GSVIVG01010976001, GSVIVG01029170001, GSVIVG01017062001, GSVIVG01038569001, GSVIVG01028077001, GSVIVG01036885001, GSVIVG01025128001, GSVIVG01026064001, GSVIVG01029120001, GSVIVG01015671001, GSVIVG01002272001, GSVIVG01027197001, GSVIVG01006265001, GSVIVG01024383001, GSVIVG01030309001, GSVIVG01019020001, GSVIVG01026938001, GSVIVG01016390001, GSVIVG01009334001, GSVIVG01010075001, GSVIVG01001279001, GSVIVG01024682001,
GSVIVG01018374001, GSVIVG01016951001, GSVIVG01020999001, GSVIVG01027601001, GSVIVG01018982001, GSVIVG01011656001, GSVIVG01035332001, GSVIVG01017921001, GSVIVG01020213001, GSVIVG01020875001, GSVIVG01035903001, GSVIVG01035605001, GSVIVG01023687001, GSVIVG01011351001, GSVIVG01012019001, GSVIVG01017847001, GSVIVG01002384001, GSVIVG01020877001, GSVIVG01021602001, GSVIVG01021714001, GSVIVG01003836001, GSVIVG01014910001, GSVIVG01015184001, GSVIVG01035737001, GSVIVG01026947001,
GSVIVG01027863001, GSVIVG01028934001, GSVIVG01024757001, GSVIVG01033406001, GSVIVG01028797001, GSVIVG01030844001, GSVIVG01007767001, GSVIVG01038707001, GSVIVG01024062001, GSVIVG01033610001, GSVIVG01029798001, GSVIVG01019765001, GSVIVG01027119001, GSVIVG01024962001, GSVIVG01024449001, GSVIVG01018206001, GSVIVG01028685001, GSVIVG01019624001, GSVIVG01027434001, GSVIVG01037594001, GSVIVG01013653001, GSVIVG01035146001, GSVIVG01026014001, GSVIVG01028350001, GSVIVG01011217001,
GSVIVG01013096001, GSVIVG01001786001, GSVIVG01000535001, GSVIVG01025274001, GSVIVG01026474001, GSVIVG01024832001, GSVIVG01037612001, GSVIVG01016298001, GSVIVG01005642001, GSVIVG01016370001, GSVIVG01028987001, GSVIVG01026965001, GSVIVG01007785001, GSVIVG01029317001, GSVIVG01028972001, GSVIVG01035794001, GSVIVG01023862001, GSVIVG01014612001, GSVIVG01012198001, GSVIVG01015826001, GSVIVG01008164001, GSVIVG01035321001, GSVIVG01015977001, GSVIVG01020172001, GSVIVG01031930001,
GSVIVG01038614001, GSVIVG01030007001, GSVIVG01025470001, GSVIVG01011013001, GSVIVG01026495001, GSVIVG01018072001, GSVIVG01007388001, GSVIVG01025708001, GSVIVG01007564001, GSVIVG01018953001, GSVIVG01011412001, GSVIVG01002016001, GSVIVG01007817001, GSVIVG01016762001, GSVIVG01015778001, GSVIVG01037614001, GSVIVG01022882001, GSVIVG01016887001, GSVIVG01035648001, GSVIVG01013364001, GSVIVG01010742001, GSVIVG01035496001, GSVIVG01022081001, GSVIVG01022484001, GSVIVG01019770001,
GSVIVG01021825001, GSVIVG01033081001, GSVIVG01033821001, GSVIVG01009911001, GSVIVG01031446001, GSVIVG01031523001, GSVIVG01013521001, GSVIVG01019805001, GSVIVG01000883001, GSVIVG01029640001, GSVIVG01024325001, GSVIVG01032057001, GSVIVG01022452001, GSVIVG01008048001, GSVIVG01014990001, GSVIVG01031167001, GSVIVG01011960001, GSVIVG01022998001, GSVIVG01018512001, GSVIVG01012887001, GSVIVG01014414001, GSVIVG01018070001, GSVIVG01027578001, GSVIVG01029639001, GSVIVG01011222001,
GSVIVG01018538001, GSVIVG01001693001, GSVIVG01024582001, GSVIVG01004937001, GSVIVG01011834001, GSVIVG01028961001, GSVIVG01025126001, GSVIVG01036936001, GSVIVG01023146001, GSVIVG01024795001, GSVIVG01024879001, GSVIVG01005931001, GSVIVG01000729001, GSVIVG01028375001, GSVIVG01008015001, GSVIVG01028069001, GSVIVG01015222001, GSVIVG01022153001, GSVIVG01038086001, GSVIVG01008429001, GSVIVG01009890001, GSVIVG01030083001, GSVIVG01004098001, GSVIVG01021161001, GSVIVG01032600001,
GSVIVG01023629001, GSVIVG01033411001, GSVIVG01032399001, GSVIVG01014446001, GSVIVG01026084001, GSVIVG01018064001, GSVIVG01020347001, GSVIVG01009955001, GSVIVG01036146001, GSVIVG01029452001, GSVIVG01029044001, GSVIVG01022910001, GSVIVG01038486001, GSVIVG01019071001, GSVIVG01017366001, GSVIVG01035083001, GSVIVG01008648001, GSVIVG01008279001, GSVIVG01031038001, GSVIVG01009581001, GSVIVG01006742001, GSVIVG01015369001, GSVIVG01000186001, GSVIVG01000324001, GSVIVG01007826001,
GSVIVG01019619001, GSVIVG01027184001, GSVIVG01016352001, GSVIVG01011473001, GSVIVG01006792001, GSVIVG01035659001, GSVIVG01002623001, GSVIVG01037435001, GSVIVG01025003001, GSVIVG01032456001, GSVIVG01020579001, GSVIVG01027848001, GSVIVG01015580001, GSVIVG01036560001, GSVIVG01035573001, GSVIVG01017968001, GSVIVG01004401001, GSVIVG01018801001, GSVIVG01010922001, GSVIVG01036148001, GSVIVG01021283001, GSVIVG01009453001, GSVIVG01021754001, GSVIVG01031721001, GSVIVG01018550001,
GSVIVG01038154001, GSVIVG01001773001, GSVIVG01021231001, GSVIVG01031850001, GSVIVG01010857001, GSVIVG01002389001, GSVIVG01026888001, GSVIVG01008802001, GSVIVG01033616001, GSVIVG01020588001, GSVIVG01037374001, GSVIVG01013455001, GSVIVG01000312001, GSVIVG01017212001, GSVIVG01016284001, GSVIVG01000959001, GSVIVG01025220001, GSVIVG01006232001, GSVIVG01022610001, GSVIVG01026430001, GSVIVG01013741001, GSVIVG01010100001, GSVIVG01015399001, GSVIVG01026424001, GSVIVG01008537001,
GSVIVG01031155001, GSVIVG01019407001, GSVIVG01028743001, GSVIVG01021560001, GSVIVG01017985001, GSVIVG01024562001, GSVIVG01013353001, GSVIVG01003333001, GSVIVG01028979001, GSVIVG01026654001, GSVIVG01010248001, GSVIVG01035370001, GSVIVG01014277001, GSVIVG01028598001, GSVIVG01020167001, GSVIVG01013500001, GSVIVG01008120001, GSVIVG01035801001, GSVIVG01038611001, GSVIVG01007775001, GSVIVG01021328001, GSVIVG01021959001, GSVIVG01015046001, GSVIVG01007452001, GSVIVG01032607001,
GSVIVG01008872001, GSVIVG01007165001, GSVIVG01017890001, GSVIVG01034985001, GSVIVG01012065001, GSVIVG01026481001, GSVIVG01005301001, GSVIVG01033842001, GSVIVG01006332001, GSVIVG01033516001, GSVIVG01033011001, GSVIVG01019618001, GSVIVG01027718001, GSVIVG01024693001, GSVIVG01031230001, GSVIVG01008769001, GSVIVG01018019001, GSVIVG01011046001, GSVIVG01028169001, GSVIVG01016475001, GSVIVG01036610001, GSVIVG01035528001, GSVIVG01037424001, GSVIVG01008180001, GSVIVG01029329001,
GSVIVG01013415001, GSVIVG01031819001, GSVIVG01034397001, GSVIVG01003114001, GSVIVG01017105001, GSVIVG01014661001, GSVIVG01014876001, GSVIVG01027823001, GSVIVG01000263001, GSVIVG01004674001, GSVIVG01035055001, GSVIVG01024739001, GSVIVG01032998001, GSVIVG01017948001, GSVIVG01019595001, GSVIVG01009645001, GSVIVG01029011001, GSVIVG01009062001, GSVIVG01019411001, GSVIVG01005079001, GSVIVG01022181001, GSVIVG01022459001, GSVIVG01033306001, GSVIVG01021265001, GSVIVG01021228001,
GSVIVG01032269001, GSVIVG01009441001, GSVIVG01036176001, GSVIVG01035414001, GSVIVG01026261001, GSVIVG01022292001, GSVIVG01032193001, GSVIVG01014996001, GSVIVG01001178001, GSVIVG01029355001, GSVIVG01019328001, GSVIVG01000120001, GSVIVG01037043001, GSVIVG01013778001, GSVIVG01035014001, GSVIVG01012113001, GSVIVG01027147001, GSVIVG01013661001, GSVIVG01035060001, GSVIVG01015179001, GSVIVG01036735001, GSVIVG01032684001, GSVIVG01011089001, GSVIVG01023848001, GSVIVG01019756001,
GSVIVG01031163001, GSVIVG01020856001, GSVIVG01009141001, GSVIVG01002863001, GSVIVG01028221001, GSVIVG01007116001, GSVIVG01036315001, GSVIVG01000557001, GSVIVG01023274001, GSVIVG01027347001, GSVIVG01030762001, GSVIVG01022576001, GSVIVG01011083001, GSVIVG01038417001, GSVIVG01016881001, GSVIVG01015512001, GSVIVG01029447001, GSVIVG01029832001, GSVIVG01011154001, GSVIVG01026319001, GSVIVG01023221001, GSVIVG01024609001, GSVIVG01031706001, GSVIVG01026949001, GSVIVG01027527001,
GSVIVG01018447001, GSVIVG01029902001, GSVIVG01020114001, GSVIVG01019019001, GSVIVG01004021001, GSVIVG01017066001, GSVIVG01001502001, GSVIVG01008847001, GSVIVG01034360001, GSVIVG01009866001, GSVIVG01003235001, GSVIVG01036145001, GSVIVG01019400001, GSVIVG01006329001, GSVIVG01025619001, GSVIVG01028540001, GSVIVG01009359001, GSVIVG01014217001, GSVIVG01029172001, GSVIVG01024551001, GSVIVG01015553001, GSVIVG01032710001, GSVIVG01027068001, GSVIVG01034269001, GSVIVG01022844001,
GSVIVG01023814001, GSVIVG01004795001, GSVIVG01014650001, GSVIVG01034617001, GSVIVG01036005001, GSVIVG01018985001, GSVIVG01033961001, GSVIVG01010262001, GSVIVG01020171001, GSVIVG01024538001, GSVIVG01034713001, GSVIVG01027899001, GSVIVG01010983001, GSVIVG01006955001, GSVIVG01032542001, GSVIVG01035310001, GSVIVG01017476001, GSVIVG01017121001, GSVIVG01002818001, GSVIVG01031420001, GSVIVG01024631001, GSVIVG01031207001, GSVIVG01024455001, GSVIVG01004250001, GSVIVG01029101001,
GSVIVG01033277001, GSVIVG01011415001, GSVIVG01035450001, GSVIVG01028895001, GSVIVG01014218001, GSVIVG01009499001, GSVIVG01018630001, GSVIVG01008921001, GSVIVG01013182001, GSVIVG01028704001, GSVIVG01036495001, GSVIVG01029648001, GSVIVG01031605001, GSVIVG01019940001, GSVIVG01031885001, GSVIVG01020577001, GSVIVG01021827001, GSVIVG01000847001, GSVIVG01032948001, GSVIVG01028716001, GSVIVG01000175001, GSVIVG01021083001, GSVIVG01019594001, GSVIVG01037570001, GSVIVG01016807001,
GSVIVG01025691001, GSVIVG01028336001, GSVIVG01010980001, GSVIVG01031469001, GSVIVG01017984001, GSVIVG01032746001, GSVIVG01015090001, GSVIVG01009655001, GSVIVG01037619001, GSVIVG01026447001, GSVIVG01003683001, GSVIVG01037650001, GSVIVG01033286001, GSVIVG01008695001, GSVIVG01016208001, GSVIVG01035441001, GSVIVG01016459001, GSVIVG01001667001, GSVIVG01013145001, GSVIVG01020837001, GSVIVG01007284001, GSVIVG01034151001, GSVIVG01015616001, GSVIVG01035142001, GSVIVG01020073001,
GSVIVG01006214001, GSVIVG01028267001, GSVIVG01021299001, GSVIVG01016634001, GSVIVG01019664001, GSVIVG01030361001, GSVIVG01018865001, GSVIVG01012448001, GSVIVG01016373001, GSVIVG01035215001, GSVIVG01004750001, GSVIVG01033644001, GSVIVG01024563001, GSVIVG01025170001, GSVIVG01025478001, GSVIVG01035521001, GSVIVG01007830001, GSVIVG01001675001, GSVIVG01015424001, GSVIVG01001245001, GSVIVG01038619001, GSVIVG01011165001, GSVIVG01007787001, GSVIVG01036152001, GSVIVG01023519001,
GSVIVG01022309001, GSVIVG01001269001, GSVIVG01023201001, GSVIVG01026027001, GSVIVG01017850001, GSVIVG01022135001, GSVIVG01027620001, GSVIVG01008955001, GSVIVG01020363001, GSVIVG01011406001, GSVIVG01012469001, GSVIVG01033029001, GSVIVG01034308001, GSVIVG01029554001, GSVIVG01033204001, GSVIVG01010490001, GSVIVG01035113001, GSVIVG01002722001, GSVIVG01017997001, GSVIVG01008483001, GSVIVG01037975001, GSVIVG01006367001, GSVIVG01012479001, GSVIVG01024545001, GSVIVG01019132001,
GSVIVG01033829001, GSVIVG01024823001, GSVIVG01038551001, GSVIVG01001914001, GSVIVG01020996001, GSVIVG01004109001, GSVIVG01031936001, GSVIVG01030308001, GSVIVG01035857001, GSVIVG01031243001, GSVIVG01034066001, GSVIVG01019591001, GSVIVG01014641001, GSVIVG01016654001, GSVIVG01009150001, GSVIVG01000289001, GSVIVG01031772001, GSVIVG01024846001, GSVIVG01029706001, GSVIVG01023824001, GSVIVG01026406001, GSVIVG01036187001, GSVIVG01005827001, GSVIVG01017313001, GSVIVG01027825001,
GSVIVG01031570001, GSVIVG01021797001, GSVIVG01001941001, GSVIVG01001943001, GSVIVG01010383001, GSVIVG01021906001, GSVIVG01032285001, GSVIVG01025314001, GSVIVG01024469001, GSVIVG01028309001, GSVIVG01008608001, GSVIVG01017806001, GSVIVG01008377001, GSVIVG01000144001, GSVIVG01033253001, GSVIVG01019061001, GSVIVG01001771001, GSVIVG01028662001, GSVIVG01002708001, GSVIVG01032664001, GSVIVG01013918001, GSVIVG01028647001, GSVIVG01029690001, GSVIVG01030331001, GSVIVG01011145001,
GSVIVG01027175001, GSVIVG01014577001, GSVIVG01017917001, GSVIVG01020741001, GSVIVG01017326001, GSVIVG01007790001, GSVIVG01023001001, GSVIVG01032480001, GSVIVG01013877001, GSVIVG01024328001, GSVIVG01038143001, GSVIVG01027122001, GSVIVG01019901001, GSVIVG01026455001, GSVIVG01035760001, GSVIVG01023157001, GSVIVG01017976001, GSVIVG01009129001, GSVIVG01021208001, GSVIVG01037782001, GSVIVG01035049001, GSVIVG01024574001, GSVIVG01016786001, GSVIVG01000832001, GSVIVG01032909001,
GSVIVG01033197001, GSVIVG01003704001, GSVIVG01034196001, GSVIVG01018928001, GSVIVG01018165001, GSVIVG01017545001, GSVIVG01026711001, GSVIVG01026318001, GSVIVG01004712001, GSVIVG01016624001, GSVIVG01000015001, GSVIVG01000970001, GSVIVG01016892001, GSVIVG01034838001, GSVIVG01015015001, GSVIVG01017926001, GSVIVG01009738001, GSVIVG01037455001, GSVIVG01018597001, GSVIVG01010303001, GSVIVG01009907001, GSVIVG01034586001, GSVIVG01035096001, GSVIVG01022569001, GSVIVG01030433001,
GSVIVG01008706001, GSVIVG01036869001, GSVIVG01028623001, GSVIVG01008607001, GSVIVG01019009001, GSVIVG01025039001, GSVIVG01035243001, GSVIVG01034023001, GSVIVG01015244001, GSVIVG01009676001, GSVIVG01025663001, GSVIVG01025570001, GSVIVG01034129001, GSVIVG01001645001, GSVIVG01034648001, GSVIVG01028061001, GSVIVG01021057001, GSVIVG01015811001, GSVIVG01010478001, GSVIVG01000003001, GSVIVG01004256001, GSVIVG01025479001, GSVIVG01025576001, GSVIVG01029849001, GSVIVG01036275001,
GSVIVG01032402001, GSVIVG01016640001, GSVIVG01037854001, GSVIVG01002665001, GSVIVG01024070001, GSVIVG01001046001, GSVIVG01024829001, GSVIVG01003253001, GSVIVG01020100001, GSVIVG01032809001, GSVIVG01014546001, GSVIVG01021354001, GSVIVG01008629001, GSVIVG01017732001, GSVIVG01034162001, GSVIVG01019314001, GSVIVG01000173001, GSVIVG01017011001, GSVIVG01011001001, GSVIVG01024890001, GSVIVG01011356001, GSVIVG01032054001, GSVIVG01000042001, GSVIVG01028296001, GSVIVG01010271001,
GSVIVG01012074001, GSVIVG01027857001, GSVIVG01032573001, GSVIVG01030810001, GSVIVG01033133001, GSVIVG01024527001, GSVIVG01021992001, GSVIVG01018283001, GSVIVG01016455001, GSVIVG01001527001, GSVIVG01017963001, GSVIVG01017215001, GSVIVG01016723001, GSVIVG01017770001, GSVIVG01027950001, GSVIVG01010239001, GSVIVG01014625001, GSVIVG01032405001, GSVIVG01009320001, GSVIVG01037134001, GSVIVG01015376001, GSVIVG01011380001, GSVIVG01033625001, GSVIVG01018744001, GSVIVG01026667001,
GSVIVG01011167001, GSVIVG01025953001, GSVIVG01005373001, GSVIVG01002223001, GSVIVG01031892001, GSVIVG01025748001, GSVIVG01005822001, GSVIVG01031975001, GSVIVG01028406001, GSVIVG01015900001, GSVIVG01032027001, GSVIVG01015113001, GSVIVG01016628001, GSVIVG01009171001, GSVIVG01035646001, GSVIVG01013622001, GSVIVG01025325001, GSVIVG01003139001, GSVIVG01031937001, GSVIVG01008985001, GSVIVG01009692001, GSVIVG01017946001, GSVIVG01025728001, GSVIVG01037343001, GSVIVG01012716001,
GSVIVG01012240001, GSVIVG01009361001, GSVIVG01001807001, GSVIVG01038141001, GSVIVG01033416001, GSVIVG01015204001, GSVIVG01036115001, GSVIVG01018030001, GSVIVG01000247001, GSVIVG01014622001, GSVIVG01024840001, GSVIVG01034662001, GSVIVG01011711001, GSVIVG01027324001, GSVIVG01002467001, GSVIVG01015848001, GSVIVG01008305001, GSVIVG01017007001, GSVIVG01024546001, GSVIVG01003486001, GSVIVG01021596001, GSVIVG01024169001, GSVIVG01009786001, GSVIVG01024860001, GSVIVG01023955001,
GSVIVG01025930001, GSVIVG01025796001, GSVIVG01036214001, GSVIVG01003162001, GSVIVG01023032001, GSVIVG01032917001, GSVIVG01003897001, GSVIVG01032097001, GSVIVG01035204001, GSVIVG01022581001, GSVIVG01035507001, GSVIVG01000969001, GSVIVG01024716001, GSVIVG01008670001, GSVIVG01012154001, GSVIVG01034091001, GSVIVG01034167001, GSVIVG01031203001, GSVIVG01009251001, GSVIVG01011272001, GSVIVG01008468001, GSVIVG01036432001, GSVIVG01013055001, GSVIVG01027535001, GSVIVG01011402001,
GSVIVG01020107001, GSVIVG01037720001, GSVIVG01016986001, GSVIVG01033527001, GSVIVG01025822001, GSVIVG01001746001, GSVIVG01008527001, GSVIVG01006946001, GSVIVG01012189001, GSVIVG01018600001, GSVIVG01000797001, GSVIVG01038655001, GSVIVG01017716001, GSVIVG01036877001, GSVIVG01012620001, GSVIVG01027513001, GSVIVG01024101001, GSVIVG01004808001, GSVIVG01007915001, GSVIVG01026865001, GSVIVG01032725001, GSVIVG01019811001, GSVIVG01000126001, GSVIVG01031664001, GSVIVG01016721001,
GSVIVG01006628001, GSVIVG01032415001, GSVIVG01034361001, GSVIVG01014725001, GSVIVG01016862001, GSVIVG01037750001, GSVIVG01000549001, GSVIVG01018980001, GSVIVG01035894001, GSVIVG01000004001, GSVIVG01032079001, GSVIVG01026200001, GSVIVG01031179001, GSVIVG01009872001, GSVIVG01008320001, GSVIVG01019039001, GSVIVG01032585001, GSVIVG01004811001, GSVIVG01011850001, GSVIVG01008454001, GSVIVG01030973001, GSVIVG01027645001, GSVIVG01014170001, GSVIVG01015930001, GSVIVG01015193001,
GSVIVG01011663001, GSVIVG01007729001, GSVIVG01014276001, GSVIVG01009159001, GSVIVG01013168001, GSVIVG01021053001, GSVIVG01021403001, GSVIVG01015398001, GSVIVG01009704001, GSVIVG01037851001, GSVIVG01030894001, GSVIVG01011615001, GSVIVG01000131001, GSVIVG01009984001, GSVIVG01033181001, GSVIVG01020800001, GSVIVG01019523001, GSVIVG01014355001, GSVIVG01035345001, GSVIVG01014734001, GSVIVG01018323001, GSVIVG01013045001, GSVIVG01000127001, GSVIVG01020995001, GSVIVG01031416001,
GSVIVG01016395001, GSVIVG01009224001, GSVIVG01019651001, GSVIVG01034532001, GSVIVG01032980001, GSVIVG01009179001, GSVIVG01012332001, GSVIVG01025505001, GSVIVG01011918001, GSVIVG01025802001, GSVIVG01036514001, GSVIVG01036817001, GSVIVG01033701001, GSVIVG01023121001, GSVIVG01013191001, GSVIVG01002527001, GSVIVG01033871001, GSVIVG01000948001, GSVIVG01031188001, GSVIVG01016675001, GSVIVG01027506001, GSVIVG01030494001, GSVIVG01004017001, GSVIVG01032519001, GSVIVG01014325001,
GSVIVG01032598001, GSVIVG01036059001, GSVIVG01011233001, GSVIVG01023235001, GSVIVG01038626001, GSVIVG01032024001, GSVIVG01035354001, GSVIVG01037518001, GSVIVG01036628001, GSVIVG01031789001, GSVIVG01003966001, GSVIVG01000420001, GSVIVG01015598001, GSVIVG01013392001, GSVIVG01004567001, GSVIVG01029563001, GSVIVG01012812001, GSVIVG01011754001, GSVIVG01023135001, GSVIVG01026300001, GSVIVG01036966001, GSVIVG01009970001, GSVIVG01010667001, GSVIVG01019043001, GSVIVG01020918001,
GSVIVG01035623001, GSVIVG01031470001, GSVIVG01034933001, GSVIVG01014545001, GSVIVG01017593001, GSVIVG01016210001, GSVIVG01021099001, GSVIVG01035834001, GSVIVG01026156001, GSVIVG01023291001, GSVIVG01021812001, GSVIVG01018533001, GSVIVG01023232001, GSVIVG01024931001, GSVIVG01035995001, GSVIVG01033003001, GSVIVG01011168001, GSVIVG01035654001, GSVIVG01010483001, GSVIVG01030021001, GSVIVG01012177001, GSVIVG01020185001, GSVIVG01011045001, GSVIVG01024838001, GSVIVG01015310001,
GSVIVG01036726001, GSVIVG01017711001, GSVIVG01025366001, GSVIVG01032777001, GSVIVG01005094001, GSVIVG01008644001, GSVIVG01012385001, GSVIVG01003242001, GSVIVG01018158001, GSVIVG01021968001, GSVIVG01007713001, GSVIVG01022547001, GSVIVG01001530001, GSVIVG01031096001, GSVIVG01028153001, GSVIVG01017391001, GSVIVG01031371001, GSVIVG01037956001, GSVIVG01017206001, GSVIVG01015209001, GSVIVG01036631001, GSVIVG01007958001, GSVIVG01022851001, GSVIVG01000176001, GSVIVG01009009001,
GSVIVG01001176001, GSVIVG01013268001, GSVIVG01018450001, GSVIVG01038011001, GSVIVG01004864001, GSVIVG01013352001, GSVIVG01008621001, GSVIVG01008863001, GSVIVG01027242001, GSVIVG01002897001, GSVIVG01018005001, GSVIVG01022505001, GSVIVG01011247001, GSVIVG01037093001, GSVIVG01019808001, GSVIVG01012063001, GSVIVG01014509001, GSVIVG01024224001, GSVIVG01036653001, GSVIVG01013502001, GSVIVG01009284001, GSVIVG01025524001, GSVIVG01009204001, GSVIVG01009092001, GSVIVG01026278001,
GSVIVG01026020001, GSVIVG01033538001, GSVIVG01023036001, GSVIVG01028037001, GSVIVG01032192001, GSVIVG01013190001, GSVIVG01023270001, GSVIVG01012250001, GSVIVG01024817001, GSVIVG01016626001, GSVIVG01033439001, GSVIVG01015264001, GSVIVG01020823001, GSVIVG01034750001, GSVIVG01027574001, GSVIVG01020665001, GSVIVG01034528001, GSVIVG01038670001, GSVIVG01027796001, GSVIVG01003721001, GSVIVG01009603001, GSVIVG01031297001, GSVIVG01000689001, GSVIVG01017708001, GSVIVG01038433001,
GSVIVG01033464001, GSVIVG01012159001, GSVIVG01007733001, GSVIVG01018833001, GSVIVG01018102001, GSVIVG01026930001, GSVIVG01027612001, GSVIVG01005041001, GSVIVG01024830001, GSVIVG01027944001, GSVIVG01014702001, GSVIVG01005266001, GSVIVG01025460001, GSVIVG01024855001, GSVIVG01014970001, GSVIVG01007272001, GSVIVG01026868001, GSVIVG01028519001, GSVIVG01020165001, GSVIVG01035962001, GSVIVG01018393001, GSVIVG01017294001, GSVIVG01025232001, GSVIVG01017112001, GSVIVG01027625001,
GSVIVG01015383001, GSVIVG01021818001, GSVIVG01017911001, GSVIVG01009063001, GSVIVG01019642001, GSVIVG01035772001, GSVIVG01015523001, GSVIVG01024911001, GSVIVG01027446001, GSVIVG01037250001, GSVIVG01001495001, GSVIVG01017050001, GSVIVG01031264001, GSVIVG01003274001, GSVIVG01008112001, GSVIVG01030461001, GSVIVG01018377001, GSVIVG01010289001, GSVIVG01020864001, GSVIVG01020830001, GSVIVG01021218001, GSVIVG01030230001, GSVIVG01025924001, GSVIVG01013003001, GSVIVG01036041001,
GSVIVG01015042001, GSVIVG01016439001, GSVIVG01003880001, GSVIVG01015282001, GSVIVG01035771001, GSVIVG01019282001, GSVIVG01037810001, GSVIVG01032771001, GSVIVG01021589001, GSVIVG01032688001, GSVIVG01017736001, GSVIVG01030602001, GSVIVG01033891001, GSVIVG01034942001, GSVIVG01015162001, GSVIVG01003183001, GSVIVG01022683001, GSVIVG01029813001, GSVIVG01000907001, GSVIVG01003441001, GSVIVG01006716001, GSVIVG01035287001, GSVIVG01002262001, GSVIVG01018663001, GSVIVG01017381001,
GSVIVG01028712001, GSVIVG01020605001, GSVIVG01031265001, GSVIVG01005757001, GSVIVG01026639001, GSVIVG01025843001, GSVIVG01024343001, GSVIVG01011088001, GSVIVG01005274001, GSVIVG01012158001, GSVIVG01021211001, GSVIVG01024976001, GSVIVG01037427001, GSVIVG01027973001, GSVIVG01032428001, GSVIVG01023711001, GSVIVG01020585001, GSVIVG01024698001, GSVIVG01022327001, GSVIVG01033911001, GSVIVG01018455001, GSVIVG01001459001, GSVIVG01011828001, GSVIVG01003193001, GSVIVG01034489001,
GSVIVG01007760001, GSVIVG01030943001, GSVIVG01009574001, GSVIVG01012864001, GSVIVG01025923001, GSVIVG01015283001, GSVIVG01035885001, GSVIVG01028107001, GSVIVG01019261001, GSVIVG01014982001, GSVIVG01011630001, GSVIVG01036740001, GSVIVG01016810001, GSVIVG01037591001, GSVIVG01020487001, GSVIVG01018803001, GSVIVG01009652001, GSVIVG01031699001, GSVIVG01035792001, GSVIVG01017576001, GSVIVG01024398001, GSVIVG01035381001, GSVIVG01016816001, GSVIVG01038548001, GSVIVG01021061001,
GSVIVG01009330001, GSVIVG01005751001, GSVIVG01020666001, GSVIVG01009588001, GSVIVG01010528001, GSVIVG01018163001, GSVIVG01025827001, GSVIVG01036121001, GSVIVG01007938001, GSVIVG01033926001, GSVIVG01035600001, GSVIVG01013427001, GSVIVG01017811001, GSVIVG01022881001, GSVIVG01013328001, GSVIVG01027742001, GSVIVG01009616001, GSVIVG01014763001, GSVIVG01034645001, GSVIVG01013421001, GSVIVG01033563001, GSVIVG01017915001, GSVIVG01013241001, GSVIVG01008812001, GSVIVG01015851001,
GSVIVG01033462001, GSVIVG01006906001, GSVIVG01025702001, GSVIVG01037417001, GSVIVG01012095001, GSVIVG01010233001, GSVIVG01028874001, GSVIVG01015324001, GSVIVG01011116001, GSVIVG01033372001, GSVIVG01031580001, GSVIVG01030782001, GSVIVG01016751001, GSVIVG01026086001, GSVIVG01001690001, GSVIVG01021878001, GSVIVG01021008001, GSVIVG01026530001, GSVIVG01016378001, GSVIVG01003756001, GSVIVG01010835001, GSVIVG01003800001, GSVIVG01014601001, GSVIVG01019685001, GSVIVG01018437001

Regulon: GSVIVG01011710001 targets
